scopoletin biosynthesis

Organism: Prunus persica
Source: PpersicaCyc enzyme list, placed on PMN pathways by enzyme name (computationally predicted pathway/genome database)

Reaction steps:
1. S-adenosyl-L-methionine + (E)-caffeoyl-CoA => H+ + feruloyl-CoA + S-adenosyl-L-homocysteine (EC 2.1.1.104; CAFFEOYL-COA-O-METHYLTRANSFERASE-RXN)
   enzyme: caffeoyl-CoA O-methyltransferase, encoded by Prupe.7G131200, Prupe.7G214400, Prupe.8G128100, Prupe.7G214300, Prupe.4G148100
2. feruloyl-CoA + 2-oxoglutarate + dioxygen => 6'-hydroxyferuloyl-CoA + succinate + CO2 (EC 1.14.11; RXN-12349)
   enzyme: 4-feruloyl 2-hydroxylase, encoded by Prupe.1G580300, Prupe.1G580500, Prupe.1G580200, Prupe.5G191300, Prupe.6G006000, Prupe.1G580400, Prupe.4G138300
3. 6'-hydroxyferuloyl-CoA => scopoletin + coenzyme A (RXN-12350; spontaneous)

Genes (12): Prupe.7G131200, Prupe.7G214400, Prupe.8G128100, Prupe.7G214300, Prupe.4G148100, Prupe.1G580300, Prupe.1G580500, Prupe.1G580200, Prupe.5G191300, Prupe.6G006000, Prupe.1G580400, Prupe.4G138300

Identifier: PWY-6792
Pathway class: Coumarins Biosynthesis
Linked pathways: (E)-caffeoyl-CoA -> phenylpropanoid biosynthesis
Evidence in the reference record: experimental
References: PMID 18547395

Summary (from the reference record of this pathway):
Scopoletin (7-hydroxy-6-methoxy coumarin) is a hydroxycoumarin. It is found in a number of plant species including Arabidopsis, cassava, sweet potato, sunflower, cotton and tobacco [PMID 19004461, 18547395]. Scopoletin is thought to be involved in plant defense responses. In tobacco, accumulation of scopoletin was shown to strongly correlate with tobacco mosaic virus-induced localized acquired resistance [PMID 12060240]. Scopoletin was indicated to have many pharmacological effects as well, such as antidepressant [PMID 20599906], anti-arthritic [PMID 21078410], anti-gastro-esophageal inflammatory [PMID 21163341], potential in ameliorate insulin resistance [PMID 20886413], and potential in treatment of hypertriglyceridemia [PMID 17786283]. In addition, it was also shown to have antitermite activity [PMID 20563628]. The biosynthesis pathway leading to scopoletin in plants is still largely unclear. Genetic and biochemical evidence in Arabidopsis supports that, in this plant, scopoletin is derived from feruloyl-CoA, not ferulate [PMID 18547395] as previously thought. A 2-oxoglutarate-dependent dioxygenase is responsible for the ortho-hydroxylation of feruloyl-CoA, an important branch point from lignin biosynthesis. Ortho-hydroxylation of the feruloyl-CoA aromatic ring is followed by trans-cis isomerization of the side chain, and subsequent lactonization to close the ring and yield scopoletin. The mechanism of the E-Z isomerization step in the biosynthesis of coumarins varies between genera or even species, for being either light-dependent photoisomerization or light-independent enzyme catalyzed isomerization [PMID 19004461]. It is not clear what mechanism is involved in the above depicted scopoletin biosynthesis pathway in Arabidopsis.
